EMBL GEMs Algoriphagus antarcticus DSM 15986: Reactions with no subsystem
Organism: Algoriphagus antarcticus DSM 15986
20 reactions and 12 genes.

1. CYSS2, EC 2.5.1.47
   O-Acetyl-L-serine + Thiosulfate -> Acetate + S-Sulfo-L-cysteine  (cytosol)
   Genes: WP_086539666.1

2. Cysteine transaminase irreversible (CYSTAi), EC 2.6.1.3
   L-Glutamate + Mercaptopyruvate -> 2-Oxoglutarate + L-Cysteine  (cytosol)

3. Cysteine lyase (nadph) (CYSLY3)
   L-Cysteine + H+ + NADPH -> L-Alanine + Hydrogen sulfide + NADP+  (cytosol)
   Genes: WP_086542549.1

4. Biomass reaction (Growth)
   0.000215957 10-Formyltetrahydrofolate + 0.497466 L-Alanine + 0.000215957 S-Adenosyl-L-methionine + 0.286451 L-Arginine + 0.233442 L-Asparagine + 0.233442 L-Aspartate + 52.4155 ATP + 0.00504062 Calcium + 0.00504062 Chloride + 0.000557809 CoA + 9.68419e-05 Co2+ + 0.129292 CTP + 0.000686609 Cu2+ + 0.0886878 L-Cysteine + 0.0253397 DATP + 0.0261638 DCTP + 0.0261638 DGTP + 0.0253397 DTTP + 0.000215957 FAD + 0.00650293 Fe2+ + 0.00756142 Fe3+ + 0.254849 L-Glutamine + 0.254849 L-Glutamate + 0.59329 Glycine + 0.208303 GTP + 47.0666 H2O + 0.0917461 L-Histidine + 0.281354 L-Isoleucine + 0.189029 Potassium + 0.436303 L-Leucine + 0.332324 L-Lysine + 0.148832 L-Methionine + 0.00840103 Magnesium + 0.000215957 5,10-Methylenetetrahydrofolate + 0.000669178 Mn2+ + 9.68419e-05 Menaquinol 8 + 0.00177318 NAD+ + 0.000432883 NADP+ + 0.179414 L-Phenylalanine + 0.214074 L-Proline + 0.000215957 Pyridoxal 5'-phosphate + 0.000215957 Riboflavin + 0.208977 L-Serine + 0.004201 Sulfate + 0.000215957 5,6,7,8-Tetrahydrofolate + 0.000215957 Thiamine diphosphate + 0.245675 L-Threonine + 0.0550478 L-Tryptophan + 0.133541 L-Tyrosine + 0.0968419 Undecaprenyl-diphospho-N-acetylmuramoyl-(N-acetylglucosamine)-L-ala-D-glu-meso-2,6-diaminopimeloyl-D-ala-D-ala + 0.139553 UTP + 0.409798 L-Valine + 0.000330231 Zinc -> 52.2462 ADP + 52.2462 H+ + 52.242 Phosphate + 0.749462 Diphosphate  (cytosol)

5. Cystathionine b synthase (CYSTS_2)
   L-Homocysteine + L-Serine -> H2O + L Cystathionine  (cytosol)

6. Cystathionine g lyase (CYSTGL_1)
   H2O + L Cystathionine -> 2-Oxobutanoate + L-Cysteine + Ammonium  (cytosol)
   Genes: WP_086542350.1

7. 3 hydroxyacyl CoA dehydratase  3 hydroxydodecanoyl CoA (ECOAH5_2)
   (S)-3-Hydroxydodecanoyl-CoA <-> H2O + Trans Dodec 2 enoyl CoA  (cytosol)

8. 3 hydroxyacyl CoA dehydrogenase  acetoacetyl CoA (HACD1_2)
   Acetoacetyl-CoA + H+ + NADH <-> NAD+ + S 3 Hydroxybutyryl CoA  (cytosol)
   Genes: WP_086540326.1 or WP_086542738.1

9. 3 hydroxyacyl CoA dehydratase  3 hydroxybutanoyl CoA (ECOAH1_2)
   S 3 Hydroxybutyryl CoA <-> Crotonoyl-CoA + H2O  (cytosol)

10. HOPNTAL3, EC 4.1.3.39
   4-Hydroxy-2-oxopentanoate -> Acetaldehyde + Pyruvate  (cytosol)

11. L-alanine dehydrogenase (ALAD_syn), EC 1.4.1.1
   H+ + NADH + Ammonium + Pyruvate -> L-Alanine + H2O + NAD+  (cytosol)
   Genes: WP_086542854.1

12. Pyruvate synthase (POR_2)
   CoA + Pyruvate + Ferredoxin (oxidized form 4:2) <-> Acetyl-CoA + CO2 + H+ + Ferredoxin (reduced form 4:2)  (cytosol)

13. IMP cyclohydrolase (ICH), EC 3.5.4.10
   5-Formamido-1-(5-phospho-D-ribosyl)imidazole-4-carboxamide -> H2O + IMP  (cytosol)
   Genes: WP_086540485.1

14. Acetohydroxy acid isomeroreductase (KARA1i), EC 1.1.1.86
   (S)-2-Acetolactate + H+ + NADPH -> (R)-2,3-Dihydroxy-3-methylbutanoate + NADP+  (cytosol)

15. Nicotinate phosphoribosyltransferase (NCTPPRT)
   Nicotinate D-ribonucleotide + Diphosphate <-> H+ + Nicotinate + 5-Phospho-alpha-D-ribose 1-diphosphate  (cytosol)
   Genes: WP_086539749.1

16. Phosphoglucosamine mutase (PGAMTi), EC 5.4.2.10
   D-Glucosamine 6-phosphate -> D-Glucosamine 1-phosphate  (cytosol)

17. Phosphoglycerate kinase (PGK_1)
   3-Phospho-D-glyceroyl phosphate + ADP <-> 3-Phospho-D-glycerate + ATP  (cytosol)
   Genes: WP_086541843.1

18. Phosphoglycerate mutase (PGM_1), EC 5.4.2.12
   3-Phospho-D-glycerate <-> D-Glycerate 2-phosphate  (cytosol)
   Genes: WP_086540137.1

19. PPGKr, EC 3.1.3.9
   D-Glucose 6-phosphate + H2O -> D-Glucose + Phosphate  (cytosol)
   Genes: WP_086543817.1

20. Xylose isomerase (XYLI2i), EC 5.3.1.5
   D-Fructose -> D-Glucose  (cytosol)
   Genes: WP_086542096.1

Genes: WP_086542854.1, WP_086542549.1, WP_086539666.1, WP_086542350.1, WP_086540326.1, WP_086542738.1, WP_086540485.1, WP_086539749.1, WP_086541843.1, WP_086540137.1, WP_086543817.1, WP_086542096.1